Protein biosynthesis > ribosome biogenesis > rRNA biosynthesis > ITS2 rRNA removal > pre-rRNA cleavage factor (LAS1)
Petunia axillaris, MapMan bin assignment (PLAZA 5.0)

Identifier: 17.1.1.9.1
Parent bin: Protein biosynthesis > ribosome biogenesis > rRNA biosynthesis > ITS2 rRNA removal

Genes assigned to this bin (1):
- Peaxi162Scf00014g00212
